Pathway: Cysteine and methionine metabolism - Candidatus Parvibacillus calidus
KEGG pathway pcau00270
Organism: Candidatus Parvibacillus calidus (Prokaryotes > Bacteria > Bacteroidota > Parvibacillus)
Genes are placed on KEGG's reference pathway by orthology. The organism may not use every step.
Only part of this genome's gene assignments is listed here.
Class: Metabolism > Amino acid metabolism

Methionine biosynthesis, aspartate => homoserine => methionine (module M00017, partly present):
Step 1: L-Aspartate => 4-Phospho-L-aspartate. ATP + L-Aspartate <=> ADP + 4-Phospho-L-aspartate (R00480, EC 2.7.2.4). Catalysed by aspartate kinase: HWD63_07220; bifunctional aspartokinase / homoserine dehydrogenase 1: thrA (HWD63_15515).
Step 2: 4-Phospho-L-aspartate => L-Aspartate 4-semialdehyde. Reaction R02291.
Step 3: L-Aspartate 4-semialdehyde <=> L-Homoserine. L-Homoserine + NAD+ <=> L-Aspartate 4-semialdehyde + NADH + H+ (R01773, EC 1.1.1.3). Catalysed by bifunctional aspartokinase / homoserine dehydrogenase 1: thrA. Alternatively: L-Homoserine + NADP+ <=> L-Aspartate 4-semialdehyde + NADPH + H+ (R01775, EC 1.1.1.3). Catalysed by bifunctional aspartokinase / homoserine dehydrogenase 1: thrA.
Step 4: L-Homoserine <=> O-Succinyl-L-homoserine. Reaction R01777.
Step 5: O-Succinyl-L-homoserine => L-Cystathionine. Reaction R03260.
Step 6: From the product of step 3: L-Homoserine => O-Phospho-L-homoserine. Reaction R01771.
Step 7: O-Phospho-L-homoserine => L-Cystathionine. Reaction R13363.
Step 8: L-Cystathionine => L-Homocysteine. L-Cystathionine + H2O <=> L-Homocysteine + Ammonia + Pyruvate (R01286, EC 4.4.1.13). Catalysed by cysteine-S-conjugate beta-lyase: HWD63_00490.
Step 9: L-Homocysteine => L-Methionine. 5-Methyltetrahydrofolate + L-Homocysteine <=> Tetrahydrofolate + L-Methionine (R00946, EC 2.1.1.13). Catalysed by 5-methyltetrahydrofolate--homocysteine methyltransferase: metH (HWD63_00970).

Further reactions:
* S-Adenosyl-L-methionine => S-Adenosyl-L-homocysteine. S-Adenosyl-L-methionine + DNA cytosine <=> S-Adenosyl-L-homocysteine + 5-Methylcytosine in DNA (R04858, EC 2.1.1.37). Catalysed by DNA (cytosine-5)-methyltransferase 1: dcm (HWD63_04490).
* L-Cysteine <=> Pyruvate. L-Cysteine + H2O <=> Hydrogen sulfide + Pyruvate + Ammonia (R00782, EC 4.4.1.13). Catalysed by cysteine-S-conjugate beta-lyase: HWD63_00490.
* L-Cystine => Thiocysteine. L-Cystine + H2O <=> Pyruvate + Ammonia + Thiocysteine (R02408, EC 4.4.1.13). Catalysed by cysteine-S-conjugate beta-lyase: HWD63_00490.
* O-Phospho-L-serine <=> 3-Phosphonooxypyruvate. O-Phospho-L-serine + 2-Oxoglutarate <=> 3-Phosphonooxypyruvate + L-Glutamate (R04173, EC 2.6.1.52). Catalysed by phosphoserine aminotransferase: serC (HWD63_01615).
* 3-Phosphonooxypyruvate <=> 3-Phospho-D-glycerate. 3-Phospho-D-glycerate + NAD+ <=> 3-Phosphonooxypyruvate + NADH + H+ (R01513, EC 1.1.1.95). Catalysed by D-3-phosphoglycerate dehydrogenase / 2-oxoglutarate reductase: HWD63_09495.
* (2R)-3-Sulfolactate <=> 3-Sulfopyruvate. (2R)-3-Sulfolactate + NAD+ <=> 3-Sulfopyruvate + NADH + H+ (R07136, EC 1.1.1.37). Catalysed by malate dehydrogenase: mdh (HWD63_06475).
